Organism: Mastigocoleus testarum BC008. Proteins placed by automatic annotation (unreviewed entries).

Sub-pathway: L-histidine from 5-phospho-alpha-D-ribose 1-diphosphate
Step 1 of 9: ATP phosphoribosyltransferase (EC 2.4.2.17). Genes: hisG (BC008_02630, A0A0V7ZWG3)
  1-(5-phospho-beta-D-ribosyl)-ATP + diphosphate = 5-phospho-alpha-D-ribose 1-diphosphate + ATP [RHEA:18473]
Step 3 of 9: phosphoribosyl-AMP cyclohydrolase (EC 3.5.4.19); phosphoribosyl-ATP diphosphatase (EC 3.6.1.31). Genes: BC008_13095 (A0A0V7ZGP2), hisI (BC008_31195, A0A0V7ZTZ8)
  1-(5-phospho-beta-D-ribosyl)-5'-AMP + H2O = 1-(5-phospho-beta-D-ribosyl)-5-[(5-phospho-beta-D-ribosylamino)methylideneamino]imidazole-4-carboxamide [RHEA:20049]
  1-(5-phospho-beta-D-ribosyl)-ATP + H2O = 1-(5-phospho-beta-D-ribosyl)-5'-AMP + diphosphate + H(+) [RHEA:22828]
Step 4 of 9: 1-(5-phosphoribosyl)-5-[(5-phosphoribosylamino)methylideneamino]imidazole-4-carboxamide isomerase (EC 5.3.1.16). Genes: hisA (BC008_42460, A0A0V7ZP79)
  1-(5-phospho-beta-D-ribosyl)-5-[(5-phospho-beta-D-ribosylamino)methylideneamino]imidazole-4-carboxamide = 5-[(5-phospho-1-deoxy-D-ribulos-1-ylimino)methylamino]-1-(5-phospho-beta-D-ribosyl)imidazole-4-carboxamide [RHEA:15469]
Step 5 of 9: imidazole glycerol-phosphate synthase (EC 4.3.2.10). Genes: hisF (BC008_19355, A0A0V7ZK20)
  5-[(5-phospho-1-deoxy-D-ribulos-1-ylimino)methylamino]-1-(5-phospho-beta-D-ribosyl)imidazole-4-carboxamide + L-glutamine = D-erythro-1-(imidazol-4-yl)glycerol 3-phosphate + 5-amino-1-(5-phospho-beta-D-ribosyl)imidazole-4-carboxamide + L-glutamate + H(+) [RHEA:24793]
Step 5 of 9: imidazole glycerol-phosphate synthase (EC 4.3.2.10); glutaminase (EC 3.5.1.2). Genes: hisH (BC008_10825, A0A0V7ZKU5)
  5-[(5-phospho-1-deoxy-D-ribulos-1-ylimino)methylamino]-1-(5-phospho-beta-D-ribosyl)imidazole-4-carboxamide + L-glutamine = D-erythro-1-(imidazol-4-yl)glycerol 3-phosphate + 5-amino-1-(5-phospho-beta-D-ribosyl)imidazole-4-carboxamide + L-glutamate + H(+) [RHEA:24793]
  L-glutamine + H2O = L-glutamate + NH4(+) [RHEA:15889]
Step 6 of 9: imidazoleglycerol-phosphate dehydratase (EC 4.2.1.19). Genes: hisB (BC008_16750, A0A0V7ZIA4)
  D-erythro-1-(imidazol-4-yl)glycerol 3-phosphate = 3-(imidazol-4-yl)-2-oxopropyl phosphate + H2O [RHEA:11040]
Step 7 of 9: histidinol-phosphate transaminase (EC 2.6.1.9). Genes: hisC (BC008_42645, A0A0V7ZPA2), hisC (BC008_30740, A0A0V7ZSU8)
  L-histidinol phosphate + 2-oxoglutarate = 3-(imidazol-4-yl)-2-oxopropyl phosphate + L-glutamate [RHEA:23744]
Step 9 of 9: histidinol dehydrogenase (EC 1.1.1.23). Genes: hisD (BC008_44195, A0A0V7ZTS1)
  L-histidinol + 2 NAD(+) + H2O = L-histidine + 2 NADH + 3 H(+) [RHEA:20641]

Not placed at a step:
Other members. Genes: hisZ (BC008_05055, A0A0V7ZYX0)

Pathway: L-histidine biosynthesis (amino-acid biosynthesis) in Mastigocoleus testarum BC008.
